UMP biosynthesis via salvage pathway in Marixanthomonas spongiae

Class: Pyrimidine metabolism. Proteins placed by automatic annotation (unreviewed entries).

Sub-pathway: UMP from uridine
Step 1 of 1: uridine/cytidine kinase (EC 2.7.1.48). Genes: udk (DDV96_08830, A0A2U0I0I8)
  cytidine + ATP = CMP + ADP + H(+) [RHEA:24674]
  uridine + ATP = UMP + ADP + H(+) [RHEA:16825]
